# Phosphotransferase system (PTS) - Corynebacterium poyangense
KEGG pathway cpoy02060
Organism: Corynebacterium poyangense (Prokaryotes > Bacteria > Actinomycetota > Corynebacterium)
The steps and any description are KEGG's general ones. This genome's genes are matched to them by orthology.
Class: Environmental Information Processing > Membrane transport

Interactions and regulation (reference wiring, genes placed by orthology)
- Key: -> activation, -| inhibition, => induced expression, =| repressed expression, --- binding, -+- dissociation, ..> indirect effect, -/- lost interaction, ... state change.
- ptsP -> GP475_06820 [ptsH] (phosphorylation)
- GP475_06820 [ptsH] -> GP475_10485 [nagE]; GP475_00405 [bglF]/GP475_02120 [bglF]/GP475_05405 [bglF]; GP475_06915 [ulaB]; GP475_11750 [manP] (phosphorylation)
- GP475_10485 [nagE] is linked to N-Acetyl-D-glucosamine 6-phosphate (relation type not given)
- GP475_00405 [bglF]/GP475_02120 [bglF]/GP475_05405 [bglF] is linked to Arbutin 6-phosphate/Salicin 6-phosphate (relation type not given)
- GP475_11750 [manP] -> D-Mannose 6-phosphate (phosphorylation)
- GP475_06915 [ulaB] is linked to L-Ascorbate 6-phosphate (relation type not given)
- GP475_06820 [ptsH] -> GP475_06815 [fruA] (phosphorylation)
- GP475_06810 [fruK] is linked to beta-D-Fructose 1,6-bisphosphate (relation type not given)
- N-Acetyl-D-glucosamine is linked to GP475_10485 [nagE] (relation type not given)
- Arbutin/Salicin is linked to GP475_00405 [bglF]/GP475_02120 [bglF]/GP475_05405 [bglF] (relation type not given)
- D-Mannose -> GP475_11750 [manP] (phosphorylation)
- Ascorbate is linked to GP475_06915 [ulaB] (relation type not given)

Genes
- ptsP (GP475_06805): phosphoenolpyruvate--protein phosphotransferase [K08483; EC 2.7.3.9]
- GP475_06820: HPr family phosphocarrier protein [K02784]
- GP475_10485: PTS N-acetylglucosamine transporter subunit IIABC [K02804; EC 2.7.1.193]
- GP475_00405: PTS beta-glucoside transporter subunit EIIBCA [K02757; EC 2.7.1.-]
- GP475_02120: PTS beta-glucoside transporter subunit IIABC [K02757; EC 2.7.1.-]
- GP475_05405: PTS beta-glucoside transporter subunit EIIBCA [K02757; EC 2.7.1.-]
- GP475_11510: PTS alpha-glucoside transporter subunit IIBC [K02750; EC 2.7.1.208, 2.7.1.-]
- GP475_11750: PTS mannose transporter subunit IIABC [K25814; EC 2.7.1.191]
- GP475_06915: PTS lactose transporter subunit IIB [K02822; EC 2.7.1.194]
- GP475_06815: PTS lactose transporter subunit IIC [K02770; EC 2.7.1.202]
- GP475_06810: hexose kinase [K00882; EC 2.7.1.56]
